Pathway: Nicotinate and nicotinamide metabolism - Eleginops maclovinus (Patagonian blennie)
KEGG pathway emac00760
Organism: Eleginops maclovinus (Patagonian blennie) (Eukaryotes > Animals > Fishes > other Teleostei)
Genes are placed on KEGG's reference pathway by orthology. The organism may not use every step.
Class: Metabolism > Metabolism of cofactors and vitamins

[NAD biosynthesis, aspartate => quinolinate => NAD (module M00115, partly present)]
Step 1: L-Aspartate => Iminoaspartate. L-Aspartate + NAD+ <=> Iminoaspartate + NADH + H+ (R07410, EC 1.4.1.21). Catalysed by aspartate dehydrogenase: aspdh (134877930). Alternatively: L-Aspartate + NADP+ <=> Iminoaspartate + NADPH + H+ (R07407, EC 1.4.1.21). Catalysed by aspartate dehydrogenase: aspdh.
Step 2: Iminoaspartate => Quinolinate. Reaction R04292. No gene is listed for this step.
Step 3: Quinolinate => Nicotinate D-ribonucleotide. Nicotinate D-ribonucleotide + Diphosphate + CO2 <=> Quinolinate + 5-Phospho-alpha-D-ribose 1-diphosphate (R03348, EC 2.4.2.19). Catalysed by nicotinate-nucleotide pyrophosphorylase (carboxylating): 134865063.
Step 4: Nicotinate D-ribonucleotide <=> Deamino-NAD+. ATP + Nicotinate D-ribonucleotide <=> Diphosphate + Deamino-NAD+ (R03005, EC 2.7.7.1, 2.7.7.18). Catalysed by nicotinamide mononucleotide adenylyltransferase: nmnat1 (134863410), nmnat2 (134865844), nmnat3 (134866279).
Step 5: Deamino-NAD+ => NAD+. ATP + Deamino-NAD+ + L-Glutamine + H2O <=> AMP + Diphosphate + NAD+ + L-Glutamate (R00257, EC 6.3.5.1). Catalysed by NAD+ synthase (glutamine-hydrolysing): nadsyn1 (134863835).

[Further reactions]
* Nicotinate D-ribonucleotide <=> Nicotinate. Nicotinate D-ribonucleotide + Diphosphate + ADP + Orthophosphate <=> Nicotinate + 5-Phospho-alpha-D-ribose 1-diphosphate + ATP + H2O + H+ (R01724, EC 6.3.4.21). Catalysed by nicotinate phosphoribosyltransferase: naprt (134869083).
* Nicotinate D-ribonucleotide => Nicotinate D-ribonucleoside. Nicotinate D-ribonucleotide + H2O <=> Nicotinate D-ribonucleoside + Orthophosphate (R03346, EC 3.1.3.5). Catalysed by 5'-nucleotidase: nt5c2a (134858542), nt5c2b (134864152), 134868776, 134871264, nt5c1aa (134875423), 134877291, 134877542, 134881742; 5'-nucleotidase: 134876715, 134881637.
* Nicotinate D-ribonucleoside <=> Nicotinate. Nicotinate D-ribonucleoside + Orthophosphate <=> Nicotinate + alpha-D-Ribose 1-phosphate + H+ (R02295, EC 2.4.2.1). Catalysed by purine-nucleoside phosphorylase: pnp4b (134863352), pnp5b (134865684), pnp5a (134872646), pnp6 (134874615), pnp4a (134883224).
* Nicotinate D-ribonucleoside => Nicotinate D-ribonucleotide. Nicotinate D-ribonucleotide + ADP <=> Nicotinate D-ribonucleoside + ATP (R03347, EC 2.7.1.173). Catalysed by nicotinamide/nicotinate riboside kinase: mibp2 (134863424), 134866566, mibp (134869970).
* Deamino-NAD+ => Nicotinate D-ribonucleotide. Deamino-NAD+ + H2O <=> AMP + Nicotinate D-ribonucleotide (R03004, EC 3.6.1.22, 3.6.1.9). Catalysed by ectonucleotide pyrophosphatase/phosphodiesterase family member 1/3: 134875388, enpp1 (134876744); NAD+ diphosphatase: nudt13 (134870499), nudt12 (134873387).
* NAD+ => Nicotinamide. NAD+ + H2O <=> Nicotinamide + ADP-ribose (R00102, EC 3.2.2.6). Catalysed by ADP-ribosyl cyclase 1: 134858086, 134858088, 134858089; NAD(+) hydrolase SARM1: sarm1 (134879991).
* 1-Methylnicotinamide => N1-Methyl-4-pyridone-5-carboxamide. 1-Methylnicotinamide + Oxygen + H2O <=> N1-Methyl-4-pyridone-5-carboxamide + Hydrogen peroxide + H+ (R04085, EC 1.2.3.1). Catalysed by aldehyde oxidase: aox6 (134861151).
* 1-Methylnicotinamide => N1-Methyl-2-pyridone-5-carboxamide. 1-Methylnicotinamide + Oxygen + H2O <=> N1-Methyl-2-pyridone-5-carboxamide + Hydrogen peroxide + H+ (R08408, EC 1.2.3.1). Catalysed by aldehyde oxidase: aox6.
* NAD+ => Nicotinamide D-ribonucleotide. NAD+ + H2O <=> AMP + Nicotinamide D-ribonucleotide (R00103, EC 3.6.1.22, 3.6.1.9). Catalysed by ectonucleotide pyrophosphatase/phosphodiesterase family member 1/3: 134875388, enpp1; NAD+ diphosphatase: nudt13, nudt12.
* Nicotinamide D-ribonucleotide <=> NAD+. ATP + Nicotinamide D-ribonucleotide <=> Diphosphate + NAD+ (R00137, EC 2.7.7.1, 2.7.7.18). Catalysed by nicotinamide mononucleotide adenylyltransferase: nmnat1, nmnat2, nmnat3.
* NAD+ => NADP+. ATP + NAD+ <=> ADP + NADP+ (R00104, EC 2.7.1.23). Catalysed by NAD+ kinase: nadkb (134865734), nadka (134868271), nadk2 (134868834).
* NADP+ => Nicotinamide. NADP+ + Nicotinate <=> Nicotinamide + Nicotinic acid adenine dinucleotide phosphate (R00119, EC 2.4.99.20). Catalysed by ADP-ribosyl cyclase 1: 134858086, 134858088, 134858089.
* NAD+ => Nicotinamide. NAD+ + Histone N6-acetyl-L-lysine + H2O <=> Nicotinamide + Histone-L-lysine + O-Acetyl-ADP-ribose + H+ (R10633, EC 2.3.1.286). Catalysed by NAD-dependent protein deacetylase sirtuin 1: sirt1 (134858525); NAD-dependent protein deacetylase sirtuin 2: sirt2 (134879819); NAD-dependent protein deacetylase sirtuin 3: si:dkey-103i16.6 (134860268), sirt3 (134863312); NAD-dependent protein deacetylase/lipoamidase sirtuin 4: sirt4 (134882726); NAD-dependent protein deacetylase sirtuin 5: 134866558, 134870051; NAD-dependent protein deacetylase sirtuin 6: sirt6 (134866605); NAD-dependent protein deacetylase sirtuin 7: sirt7 (134864173).
* NAD+ => Nicotinamide. NAD+ + Protein N6-acetyl-L-lysine + H2O <=> Nicotinamide + Protein lysine + O-Acetyl-ADP-ribose + H+ (R10634, EC 2.3.1.286). Catalysed by NAD-dependent protein deacetylase sirtuin 1: sirt1; NAD-dependent protein deacetylase sirtuin 2: sirt2; NAD-dependent protein deacetylase sirtuin 3: si:dkey-103i16.6, sirt3; NAD-dependent protein deacetylase/lipoamidase sirtuin 4: sirt4; NAD-dependent protein deacetylase sirtuin 5: 134866558, 134870051; NAD-dependent protein deacetylase sirtuin 6: sirt6; NAD-dependent protein deacetylase sirtuin 7: sirt7.
* NAD+ <=> NADP+. NADPH + NAD+ + H+ <=> NADP+ + NADH + H+ (R13176, EC 7.1.1.1). Catalysed by proton-translocating NAD(P)+ transhydrogenase: 134863112, nnt (134868361).
* Nicotinamide D-ribonucleotide <=> Nicotinamide. Nicotinamide D-ribonucleotide + Diphosphate <=> Nicotinamide + 5-Phospho-alpha-D-ribose 1-diphosphate (R01271, EC 2.4.2.12). Catalysed by nicotinamide phosphoribosyltransferase: nampt1 (134878942), nampt2 (134882706).
* Nicotinamide D-ribonucleotide => Nicotinamide-beta-riboside. Nicotinamide D-ribonucleotide + H2O <=> Nicotinamide-beta-riboside + Orthophosphate (R02323, EC 3.1.3.5). Catalysed by 5'-nucleotidase: nt5c2a, nt5c2b, 134868776, 134871264, nt5c1aa, 134877291, 134877542, 134881742; 5'-nucleotidase: 134876715, 134881637.
* Nicotinamide-beta-riboside <=> Nicotinamide. Nicotinamide-beta-riboside + Orthophosphate <=> Nicotinamide + alpha-D-Ribose 1-phosphate (R02294, EC 2.4.2.1). Catalysed by purine-nucleoside phosphorylase: pnp4b, pnp5b, pnp5a, pnp6, pnp4a.
* Nicotinamide-beta-riboside => Nicotinamide D-ribonucleotide. ATP + Nicotinamide-beta-riboside <=> ADP + Nicotinamide D-ribonucleotide (R02324, EC 2.7.1.22). Catalysed by nicotinamide/nicotinate riboside kinase: mibp2, 134866566, mibp.

[Modules complete in this genome]
* NAD biosynthesis, tryptophan => quinolinate => NAD (M00912)
